Valine, leucine and isoleucine biosynthesis - Morganella morganii
KEGG pathway mmk00290
Organism: Morganella morganii (Prokaryotes > Bacteria > Enterobacteria > Morganella)
The steps and any description are KEGG's general ones. This genome's genes are matched to them by orthology.
Class: Metabolism > Amino acid metabolism

## Valine/isoleucine biosynthesis, pyruvate => valine / 2-oxobutanoate => isoleucine (module M00019, complete in this genome)
1. Pyruvate => (S)-2-Acetolactate. (S)-2-Acetolactate + CO2 <=> 2 Pyruvate (R00226, EC 2.2.1.6). Catalysed by acetolactate synthase I/II/III large subunit: MU9_744, MU9_267, MU9_3070; acetolactate synthase I/III small subunit: MU9_745, MU9_3069; acetolactate synthase II small subunit: MU9_266.
2. (S)-2-Acetolactate <=> 3-Hydroxy-3-methyl-2-oxobutanoic acid (R05071, EC 1.1.1.86). Catalysed by ketol-acid reductoisomerase: MU9_261.
3. 3-Hydroxy-3-methyl-2-oxobutanoic acid <=> (R)-2,3-Dihydroxy-3-methylbutanoate. (R)-2,3-Dihydroxy-3-methylbutanoate + NADP+ <=> 3-Hydroxy-3-methyl-2-oxobutanoic acid + NADPH + H+ (R04440, EC 1.1.1.86). Catalysed by ketol-acid reductoisomerase: MU9_261.
* Alternative to steps 2-3: (S)-2-Acetolactate => (R)-2,3-Dihydroxy-3-methylbutanoate. (R)-2,3-Dihydroxy-3-methylbutanoate + NADP+ <=> (S)-2-Acetolactate + NADPH + H+ (R04439, EC 1.1.1.86). Catalysed by ketol-acid reductoisomerase: MU9_261.
4. (R)-2,3-Dihydroxy-3-methylbutanoate => 3-Methyl-2-oxobutanoic acid. (R)-2,3-Dihydroxy-3-methylbutanoate <=> 3-Methyl-2-oxobutanoic acid + H2O (R04441, EC 4.2.1.9). Catalysed by dihydroxy-acid dehydratase: MU9_264.
5. 3-Methyl-2-oxobutanoic acid => L-Valine. L-Valine + 2-Oxoglutarate <=> 3-Methyl-2-oxobutanoic acid + L-Glutamate (R01214, EC 2.6.1.42). Catalysed by branched-chain amino acid aminotransferase: MU9_265.
6. New starting compound: 2-Oxobutanoate => (S)-2-Aceto-2-hydroxybutanoate. Pyruvate + 2-Oxobutanoate <=> (S)-2-Aceto-2-hydroxybutanoate + CO2 (R08648, EC 2.2.1.6). Catalysed by acetolactate synthase I/II/III large subunit: MU9_744, MU9_267, MU9_3070; acetolactate synthase I/III small subunit: MU9_745, MU9_3069; acetolactate synthase II small subunit: MU9_266.
7. (S)-2-Aceto-2-hydroxybutanoate <=> (R)-3-Hydroxy-3-methyl-2-oxopentanoate (R05069, EC 1.1.1.86). Catalysed by ketol-acid reductoisomerase: MU9_261.
8. (R)-3-Hydroxy-3-methyl-2-oxopentanoate <=> (R)-2,3-Dihydroxy-3-methylpentanoate. (R)-2,3-Dihydroxy-3-methylpentanoate + NADP+ <=> (R)-3-Hydroxy-3-methyl-2-oxopentanoate + NADPH + H+ (R05068, EC 1.1.1.86). Catalysed by ketol-acid reductoisomerase: MU9_261.
9. (R)-2,3-Dihydroxy-3-methylpentanoate => (S)-3-Methyl-2-oxopentanoic acid. (R)-2,3-Dihydroxy-3-methylpentanoate <=> (S)-3-Methyl-2-oxopentanoic acid + H2O (R05070, EC 4.2.1.9). Catalysed by dihydroxy-acid dehydratase: MU9_264.
10. (S)-3-Methyl-2-oxopentanoic acid => L-Isoleucine. L-Isoleucine + 2-Oxoglutarate <=> (S)-3-Methyl-2-oxopentanoic acid + L-Glutamate (R02199, EC 2.6.1.42). Catalysed by branched-chain amino acid aminotransferase: MU9_265.

## Leucine biosynthesis, 2-oxoisovalerate => 2-oxoisocaproate (module M00432, complete in this genome)
1. 3-Methyl-2-oxobutanoic acid + Acetyl-CoA => alpha-Isopropylmalate. alpha-Isopropylmalate + CoA <=> Acetyl-CoA + 3-Methyl-2-oxobutanoic acid + H2O (R01213, EC 2.3.3.13). Catalysed by 2-isopropylmalate synthase: MU9_3073.
2. alpha-Isopropylmalate <=> (2R,3S)-3-Isopropylmalate. alpha-Isopropylmalate <=> 2-Isopropylmaleate + H2O (R03968, EC 4.2.1.33). Catalysed by 3-isopropylmalate/(R)-2-methylmalate dehydratase large subunit: MU9_3075; 3-isopropylmalate/(R)-2-methylmalate dehydratase small subunit: MU9_3076. Then: (2R,3S)-3-Isopropylmalate <=> 2-Isopropylmaleate + H2O (R04001, EC 4.2.1.33). Catalysed by 3-isopropylmalate/(R)-2-methylmalate dehydratase large subunit: MU9_3075; 3-isopropylmalate/(R)-2-methylmalate dehydratase small subunit: MU9_3076.
3. (2R,3S)-3-Isopropylmalate => 4-Methyl-2-oxopentanoate. (2R,3S)-3-Isopropylmalate + NAD+ <=> (2S)-2-Isopropyl-3-oxosuccinate + NADH + H+ (R04426, EC 1.1.1.85). Catalysed by 3-isopropylmalate dehydrogenase: MU9_3074. Then: 4-Methyl-2-oxopentanoate + CO2 <=> (2S)-2-Isopropyl-3-oxosuccinate (R01652). Non-enzymatic.

## Isoleucine biosynthesis, pyruvate => 2-oxobutanoate (module M00535, partly present)
1. Pyruvate => (R)-2-Methylmalate. Reaction R07399. No gene is listed for this step.
2. (R)-2-Methylmalate => 2-Methylmaleate. (R)-2-Methylmalate <=> 2-Methylmaleate + H2O (R03896, EC 4.2.1.35). Catalysed by 3-isopropylmalate/(R)-2-methylmalate dehydratase large subunit: MU9_3075; 3-isopropylmalate/(R)-2-methylmalate dehydratase small subunit: MU9_3076.
3. 2-Methylmaleate => D-erythro-3-Methylmalate. 2-Methylmaleate + H2O <=> D-erythro-3-Methylmalate (R03898, EC 4.2.1.35). Catalysed by 3-isopropylmalate/(R)-2-methylmalate dehydratase large subunit: MU9_3075; 3-isopropylmalate/(R)-2-methylmalate dehydratase small subunit: MU9_3076.
4. D-erythro-3-Methylmalate => 2-Oxobutanoate. 2-Oxobutanoate + CO2 + NADH + H+ <=> D-erythro-3-Methylmalate + NAD+ (R00994, EC 1.1.1.85). Catalysed by 3-isopropylmalate dehydrogenase: MU9_3074.

## Further reactions
* L-Threonine => 2-Oxobutanoate. L-Threonine <=> 2-Oxobutanoate + Ammonia (R00996, EC 4.3.1.19). Catalysed by threonine dehydratase: MU9_263, MU9_2850.
* 3-Methyl-2-oxobutanoic acid <=> L-Valine. L-Valine + Pyruvate <=> 3-Methyl-2-oxobutanoic acid + L-Alanine (R01215, EC 2.6.1.66). Catalysed by alanine-synthesizing transaminase: MU9_2560.
* L-Leucine <=> 4-Methyl-2-oxopentanoate. L-Leucine + 2-Oxoglutarate <=> 4-Methyl-2-oxopentanoate + L-Glutamate (R01090, EC 2.6.1.42). Catalysed by branched-chain amino acid aminotransferase: MU9_265.

## Modules complete in this genome
* Valine/isoleucine biosynthesis, pyruvate => valine / 2-oxobutanoate => isoleucine (M00019)
* Isoleucine biosynthesis, threonine => 2-oxobutanoate => isoleucine (M00570)
* Leucine biosynthesis, 2-oxoisovalerate => 2-oxoisocaproate (M00432)
